EMBL GEMs Lactobacillus satsumensis DSM 16230 JCM 12392: Pyrimidine metabolism
Organism: Lactobacillus satsumensis DSM 16230 JCM 12392
3 reactions and 2 genes.
The model file names no subsystems; reactions are grouped by the subsystem or pathway that their identifiers have in BiGG, VMH, KEGG or MetaCyc, so a group may be only a fragment of its pathway.

1. DCMP deaminase, EC 3.5.4.12
   DCMP + H+ + H2O <=> DUMP + Ammonium  (cytosol)
   Genes: AB3Y88_RS01970

2. ITP:cytidine 5'-phosphotransferase, EC 2.7.1.48
   Cytidine + ITP => CMP + H+ + IDP  (cytosol)
   Genes: udk

3. Uridine kinase (ITP:Uridine), EC 2.7.1.48
   ITP + Uridine => H+ + IDP + UMP  (cytosol)
   Genes: udk

Genes: AB3Y88_RS01970, udk